# Arginine and proline metabolism - Bradyrhizobium canariense
KEGG pathway bcan00330
Organism: Bradyrhizobium canariense (Prokaryotes > Bacteria > Alphaproteobacteria > Bradyrhizobium)
Genes are placed on KEGG's reference pathway by orthology. The organism may not use every step.
Class: Metabolism > Amino acid metabolism

[Proline biosynthesis, glutamate => proline (module M00015, complete in this genome)]
(1) L-Glutamate => L-Glutamyl 5-phosphate. ATP + L-Glutamate <=> ADP + L-Glutamyl 5-phosphate (R00239, EC 2.7.2.11). Catalysed by glutamate 5-kinase: proB (BcanWSM471_02180).
(2) L-Glutamyl 5-phosphate => L-Glutamate 5-semialdehyde. L-Glutamate 5-semialdehyde + Orthophosphate + NADP+ <=> L-Glutamyl 5-phosphate + NADPH + H+ (R03313, EC 1.2.1.41). Catalysed by glutamate-5-semialdehyde dehydrogenase: BcanWSM471_02175.
(3) L-Glutamate 5-semialdehyde <=> (S)-1-Pyrroline-5-carboxylate. L-Glutamate 5-semialdehyde <=> (S)-1-Pyrroline-5-carboxylate + H2O (R03314). Non-enzymatic.
(4) (S)-1-Pyrroline-5-carboxylate <=> L-Proline. L-Proline + NADP+ <=> (S)-1-Pyrroline-5-carboxylate + NADPH + H+ (R01251, EC 1.5.1.2). Catalysed by pyrroline-5-carboxylate reductase: proC (BcanWSM471_32755).

[Polyamine biosynthesis, arginine => ornithine => putrescine (module M00134, complete in this genome)]
(1) L-Arginine => L-Ornithine. L-Arginine + H2O <=> L-Ornithine + Urea (R00551, EC 3.5.3.1). Catalysed by arginase: rocF (BcanWSM471_27115).
(2) L-Ornithine => Putrescine. L-Ornithine <=> Putrescine + CO2 (R00670, EC 4.1.1.17). Catalysed by ornithine decarboxylase: BcanWSM471_15195, BcanWSM471_33695.

[Proline degradation, proline => glutamate (module M00970, complete in this genome)]
(1) L-Proline => (S)-1-Pyrroline-5-carboxylate. L-Proline + Quinone <=> (S)-1-Pyrroline-5-carboxylate + Hydroquinone (R01253, EC 1.5.5.2). Catalysed by RHH-type transcriptional regulator, proline utilization regulon repressor / proline dehydrogenase / delta 1-pyrroline-5-carboxylate dehydrogenase: putA (BcanWSM471_31875).
(2) (S)-1-Pyrroline-5-carboxylate <=> L-Glutamate 5-semialdehyde. L-Glutamate 5-semialdehyde <=> (S)-1-Pyrroline-5-carboxylate + H2O (R03314). Non-enzymatic.
(3) L-Glutamate 5-semialdehyde => L-Glutamate. L-Glutamate 5-semialdehyde + NADP+ + H2O <=> L-Glutamate + NADPH + H+ (R13148, EC 1.2.1.88). Catalysed by RHH-type transcriptional regulator, proline utilization regulon repressor / proline dehydrogenase / delta 1-pyrroline-5-carboxylate dehydrogenase: putA.

[Proline metabolism (module M00972, partly present)]
(1) L-Ornithine <=> L-Glutamate 5-semialdehyde. L-Ornithine + 2-Oxoglutarate <=> L-Glutamate 5-semialdehyde + L-Glutamate (R00667, EC 2.6.1.13). Catalysed by ornithine--oxo-acid transaminase: hpnO (BcanWSM471_14335).
(2) L-Glutamate 5-semialdehyde <=> (S)-1-Pyrroline-5-carboxylate. L-Glutamate 5-semialdehyde <=> (S)-1-Pyrroline-5-carboxylate + H2O (R03314). Non-enzymatic.
(3) (S)-1-Pyrroline-5-carboxylate <=> L-Proline. L-Proline + NAD+ <=> (S)-1-Pyrroline-5-carboxylate + NADH + H+ (R01248, EC 1.5.1.2). Catalysed by pyrroline-5-carboxylate reductase: proC. Alternatively: Reaction R01251 (proC), as in step 4 of module M00015.
(4) L-Proline => (S)-1-Pyrroline-5-carboxylate. Reaction R01253 (putA), as in step 1 of module M00970.

[GABA biosynthesis, eukaryotes, putrescine => GABA (module M00135, partly present)]
(1) Putrescine => N-Acetylputrescine. Reaction R01156. No gene is listed for this step.
(2) N-Acetylputrescine => N4-Acetylaminobutanal. N-Acetylputrescine + H2O + Oxygen <=> N4-Acetylaminobutanal + Ammonia + Hydrogen peroxide (R04025, EC 1.4.3.4). Catalysed by monoamine oxidase: BcanWSM471_01635.
(3) N4-Acetylaminobutanal => 4-Acetamidobutanoate. N4-Acetylaminobutanal + NAD+ + H2O <=> 4-Acetamidobutanoate + NADH + H+ (R05050, EC 1.2.1.3). Catalysed by aldehyde dehydrogenase (NAD+): BcanWSM471_08440, BcanWSM471_13460, BcanWSM471_16340, BcanWSM471_33415.
(4) 4-Acetamidobutanoate => 4-Aminobutanoate. Reaction R01987. No gene is listed for this step.

[Further reactions]
* 4-Guanidinobutanamide => 4-Guanidinobutanoate. 4-Guanidinobutanamide + H2O <=> 4-Guanidinobutanoate + Ammonia (R03180, EC 3.5.1.4). Catalysed by amidase: BcanWSM471_02690, BcanWSM471_02905, BcanWSM471_04700, BcanWSM471_05470, BcanWSM471_13870, BcanWSM471_16010, BcanWSM471_16820, BcanWSM471_29695, BcanWSM471_31995, BcanWSM471_35965.
* Octopine => L-Arginine. Octopine + H2O + Acceptor <=> L-Arginine + Pyruvate + Reduced acceptor (R12707). Catalysed by octopine oxidase subunit A: BcanWSM471_31390; octopine oxidase subunit B: BcanWSM471_31400.
* 4-Aminobutyraldehyde => 4-Aminobutanoate. 4-Aminobutyraldehyde + NADP+ + H2O <=> 4-Aminobutanoate + NADPH + H+ (R01986, EC 1.2.1.3). Catalysed by aldehyde dehydrogenase (NAD+): BcanWSM471_08440, BcanWSM471_13460, BcanWSM471_16340, BcanWSM471_33415.
* 4-Aminobutyraldehyde => 4-Aminobutanoate. 4-Aminobutyraldehyde + NAD+ + H2O <=> 4-Aminobutanoate + NADH + H+ (R02549, EC 1.2.1.3). Catalysed by aldehyde dehydrogenase (NAD+): BcanWSM471_08440, BcanWSM471_13460, BcanWSM471_16340, BcanWSM471_33415.
* Creatinine <=> Creatine. Creatinine + H2O <=> Creatine (R01884, EC 3.5.2.10). Catalysed by creatinine amidohydrolase: BcanWSM471_04580.
* Creatinine => N-Methylhydantoin. Creatinine + H2O <=> N-Methylhydantoin + Ammonia (R02922, EC 3.5.4.21). Catalysed by cytosine/creatinine deaminase: BcanWSM471_16700; cytosine/creatinine deaminase: BcanWSM471_21385.
* N-Methylhydantoin <=> N-Carbamoylsarcosine. ATP + N-Methylhydantoin + 2 H2O <=> ADP + Orthophosphate + N-Carbamoylsarcosine (R03187, EC 3.5.2.14). Catalysed by N-methylhydantoinase A: BcanWSM471_15625, BcanWSM471_31355; N-methylhydantoinase B: BcanWSM471_15630, BcanWSM471_31350.
* L-Glutamate 5-semialdehyde => L-Glutamate. L-Glutamate 5-semialdehyde + NAD+ + H2O <=> L-Glutamate + NADH + H+ (R00245, EC 1.2.1.88). Catalysed by RHH-type transcriptional regulator, proline utilization regulon repressor / proline dehydrogenase / delta 1-pyrroline-5-carboxylate dehydrogenase: putA.
* (S)-1-Pyrroline-5-carboxylate => L-Glutamate. (S)-1-Pyrroline-5-carboxylate + NAD+ + 2 H2O <=> L-Glutamate + NADH + H+ (R00707, EC 1.2.1.88). Catalysed by RHH-type transcriptional regulator, proline utilization regulon repressor / proline dehydrogenase / delta 1-pyrroline-5-carboxylate dehydrogenase: putA.
* L-1-Pyrroline-3-hydroxy-5-carboxylate => Hydroxyproline. Hydroxyproline + NAD+ <=> L-1-Pyrroline-3-hydroxy-5-carboxylate + NADH + H+ (R03291, EC 1.5.1.2). Catalysed by pyrroline-5-carboxylate reductase: proC.
* L-1-Pyrroline-3-hydroxy-5-carboxylate => Hydroxyproline. Hydroxyproline + NADP+ <=> L-1-Pyrroline-3-hydroxy-5-carboxylate + NADPH + H+ (R03293, EC 1.5.1.2). Catalysed by pyrroline-5-carboxylate reductase: proC.
* L-4-Hydroxyglutamate semialdehyde => L-erythro-4-Hydroxyglutamate. L-erythro-4-Hydroxyglutamate + NADH + H+ <=> L-4-Hydroxyglutamate semialdehyde + NAD+ + H2O (R05051, EC 1.2.1.88). Catalysed by RHH-type transcriptional regulator, proline utilization regulon repressor / proline dehydrogenase / delta 1-pyrroline-5-carboxylate dehydrogenase: putA.
* L-erythro-4-Hydroxyglutamate => (4R)-4-Hydroxy-2-oxoglutarate. L-erythro-4-Hydroxyglutamate + 2-Oxoglutarate <=> (4R)-4-Hydroxy-2-oxoglutarate + L-Glutamate (R05052, EC 2.6.1.1). Catalysed by aspartate aminotransferase: BcanWSM471_32525.
* L-erythro-4-Hydroxyglutamate => (4R)-4-Hydroxy-2-oxoglutarate. D-Aspartate + (4R)-4-Hydroxy-2-oxoglutarate <=> Oxaloacetate + L-erythro-4-Hydroxyglutamate (R05053, EC 2.6.1.21). Catalysed by D-alanine transaminase: BcanWSM471_33360.
* L-1-Pyrroline-3-hydroxy-5-carboxylate => L-erythro-4-Hydroxyglutamate. L-1-Pyrroline-3-hydroxy-5-carboxylate + NAD+ + 2 H2O <=> L-erythro-4-Hydroxyglutamate + NADH + H+ (R04444, EC 1.2.1.88). Catalysed by RHH-type transcriptional regulator, proline utilization regulon repressor / proline dehydrogenase / delta 1-pyrroline-5-carboxylate dehydrogenase: putA.
* L-1-Pyrroline-3-hydroxy-5-carboxylate => L-erythro-4-Hydroxyglutamate. L-1-Pyrroline-3-hydroxy-5-carboxylate + NADP+ + 2 H2O <=> L-erythro-4-Hydroxyglutamate + NADPH + H+ (R04445, EC 1.2.1.88). Catalysed by RHH-type transcriptional regulator, proline utilization regulon repressor / proline dehydrogenase / delta 1-pyrroline-5-carboxylate dehydrogenase: putA.
* Peptide => L-Proline. Peptide + H2O <=> L-Proline + Peptide (R00135, EC 3.4.11.5). Catalysed by proline iminopeptidase: pip (BcanWSM471_29730).

[Modules complete in this genome]
* Polyamine biosynthesis, arginine => ornithine => putrescine (M00134)
* Proline biosynthesis, glutamate => proline (M00015)
* Proline degradation, proline => glutamate (M00970)
